Organism: Hyaloscypha hepaticicola. Proteins placed by automatic annotation (unreviewed entries).

Sub-pathway: glutathione from L-cysteine and L-glutamate
Step 1 of 2: glutamate--cysteine ligase (EC 6.3.2.2). Genes: NA56DRAFT_331662 (A0A2J6PNH5)
  L-cysteine + L-glutamate + ATP = gamma-L-glutamyl-L-cysteine + ADP + phosphate + H(+) [RHEA:13285]
Step 2 of 2: glutathione synthase (EC 6.3.2.3). Genes: NA56DRAFT_643483 (A0A2J6QD81), NA56DRAFT_699497 (A0A2J6QH36)
  gamma-L-glutamyl-L-cysteine + glycine + ATP = glutathione + ADP + phosphate + H(+) [RHEA:13557]

Not placed at a step:
Other members. Genes: NA56DRAFT_657135 (A0A2J6QCA9)

Pathway: glutathione biosynthesis (sulfur metabolism) in Hyaloscypha hepaticicola.
